Organism: Beta vulgaris subsp. vulgaris
Source: MapMan bin assignment (MapMan store resource 534)

Genes assigned to this bin (1):
- bv_000340_yrnu

MapMan bin: Cell division > cytokinesis > cell-plate formation > SNARE cell-plate vesicle fusion complex > Qa-SNARE component KNOLLE
Identifier: 13.4.2.3.1
Parent bin: Cell division > cytokinesis > cell-plate formation > SNARE cell-plate vesicle fusion complex
